One subsystem of AGORA2 Adlercreutzia muris DSM 29508, a genome-scale metabolic model of Adlercreutzia muris DSM 29508, version 2.01: 13 reactions and 8 genes.

reaction | equation | compartment | EC | gene rule | PMID
1-deoxy-D-xylulose 5-phosphate synthase | Glyceraldehyde 3-phosphate + H+ + Pyruvate => CO2 + 1-deoxy-D-xylulose 5-phosphate | cytosol | 4.1.3.37 | Adlercreutzia_muris_DSM_29508.RAST.CDS.1307 | -
1-deoxy-D-xylulose reductoisomerase, reversible | 1-deoxy-D-xylulose 5-phosphate + H+ + NADPH <=> 2-C-methyl-D-erythritol 4-phosphate + NADP+ | cytosol | 1.1.1.267 | Adlercreutzia_muris_DSM_29508.RAST.CDS.108 | -
2-C-methyl-D-erythritol 4-phosphate cytidylyltransferase | 2-C-methyl-D-erythritol 4-phosphate + CTP + H+ => 4-(cytidine 5-diphospho)-2-C-methyl-D-erythritol + Diphosphate | cytosol | 2.7.7.60 | Adlercreutzia_muris_DSM_29508.RAST.CDS.207 or Adlercreutzia_muris_DSM_29508.RAST.CDS.2103 | -
4-(cytidine 5-diphospho)-2-C-methyl-D-erythritol kinase | 4-(cytidine 5-diphospho)-2-C-methyl-D-erythritol + ATP => 2-phospho-4-(cytidine 5-diphospho)-2-C-methyl-D-erythritol + ADP + H+ | cytosol | 2.7.1.148 | Adlercreutzia_muris_DSM_29508.RAST.CDS.1163 | -
2-C-methyl-D-erythritol 2,4-cyclodiphosphate synthase | 2-phospho-4-(cytidine 5-diphospho)-2-C-methyl-D-erythritol => 2-C-methyl-D-erythritol 2,4-cyclodiphosphate + CMP | cytosol | 4.6.1.12 | Adlercreutzia_muris_DSM_29508.RAST.CDS.206 | -
2C-methyl-D-erythritol 2,4 cyclodiphosphate dehydratase | 2-C-methyl-D-erythritol 2,4-cyclodiphosphate + NADH => 1-hydroxy-2-methyl-2-(E)-butenyl 4-diphosphate + H2O + NAD+ | cytosol | 1.17.7.1 | Adlercreutzia_muris_DSM_29508.RAST.CDS.111 | -
1-hydroxy-2-methyl-2-(E)-butenyl 4-diphosphate reductase (dmpp) | 1-hydroxy-2-methyl-2-(E)-butenyl 4-diphosphate + H+ + NADH => Dimethylallyl diphosphate + H2O + NAD+ | cytosol | 1.17.1.2 | Adlercreutzia_muris_DSM_29508.RAST.CDS.1721 | -
4-hydroxy-3-methylbut-2-enyl diphosphate reductase (NADP), reversible | 1-hydroxy-2-methyl-2-(E)-butenyl 4-diphosphate + H+ + NADPH <=> Dimethylallyl diphosphate + H2O + NADP+ | cytosol | 1.17.1.2 | Adlercreutzia_muris_DSM_29508.RAST.CDS.1721 | -
1-hydroxy-2-methyl-2-(E)-butenyl 4-diphosphate reductase (ipdp) | 1-hydroxy-2-methyl-2-(E)-butenyl 4-diphosphate + H+ + NADH => H2O + Isopentenyl diphosphate + NAD+ | cytosol | 1.17.1.2 | Adlercreutzia_muris_DSM_29508.RAST.CDS.1721 | -
all-trans-Heptaprenyltransferase | all-trans-Heptaprenyl diphosphate + Isopentenyl diphosphate => all-trans-Octaprenyl diphosphate + Diphosphate | cytosol | 2.5.1.90 | - | -
trans-hexaprenyltranstransferase | all-trans-Hexaprenyl diphosphate + Isopentenyl diphosphate => all-trans-Heptaprenyl diphosphate + Diphosphate | cytosol | 2.5.1.30 | - | -
Hexaprenyl-pyrophosphate-synthase | Farnesyl diphosphate + 3 Isopentenyl diphosphate => all-trans-Hexaprenyl diphosphate + 3 Diphosphate | cytosol | 2.5.1.83 | - | -
isopentenyl-diphosphateNAD(P)+ oxidoreductase | 1-hydroxy-2-methyl-2-(E)-butenyl 4-diphosphate + H+ + NADPH => H2O + Isopentenyl diphosphate + NADP+ | cytosol | 1.17.1.2 | Adlercreutzia_muris_DSM_29508.RAST.CDS.1721 | -

Subsystem: Terpenoid backbone biosynthesis